Organism: Tarenaya hassleriana
Source: MapMan bin assignment (PLAZA 5.0)

Component (7):
THA.LOC104826499, THA.LOC104804190, THA.LOC104805766, THA.LOC104824930, THA.LOC104807533, THA.LOC104811075, THA.LOC104807647

Component (16):
THA.LOC104812238, THA.LOC104814898, THA.LOC104813787, THA.LOC104800466, THA.LOC104799411, THA.LOC104815799, THA.LOC104826302, THA.LOC104811205, THA.LOC104809488, THA.LOC104807089, THA.LOC104821546, THA.LOC104810737, THA.LOC104811413, THA.LOC104800712, THA.LOC104814346, THA.LOC104798590

MapMan bin: Cytoskeleton organisation > microtubular network > alpha-beta-Tubulin heterodimer
Identifier: 20.1.1
Parent bin: Cytoskeleton organisation > microtubular network
Child terms with annotated genes: Cytoskeleton organisation > microtubular network > alpha-beta-Tubulin heterodimer > component alpha-Tubulin (7); Cytoskeleton organisation > microtubular network > alpha-beta-Tubulin heterodimer > component beta-Tubulin (16)
